Pantothenate and coenzyme A biosynthesis III

Organism: Papaver somniferum
Source: Plant Reactome R-PSO-1119394

Inferred computationally, by protein orthology, from the curated rice pathway; names of forms and residue numbers follow that pathway's proteins.

Part of: Cofactor biosyntheses

Steps:

Step 1. Pantothenate kinase
PanK + ATP => ADP + PPanK
Compartment: cytosol
Catalysed by: Pantothenate kinase.
Where:
  PanK = (R)-pantothenate
  PPanK = (R)-4'-phosphonatopantothenate(3-)
  Pantothenate kinase. = any of LOC113346857, Homologues of pantothenate kinase (LOC_OS09G36270.1), Homologues of pantothenate kinase (LOC_OS09G32820.1)
  Homologues of pantothenate kinase (LOC_OS09G36270.1) = any of LOC113317789, LOC113300097, LOC113276457
  Homologues of pantothenate kinase (LOC_OS09G32820.1) = any of LOC113276593, LOC113281498

Participating genes (6): LOC113276457, LOC113276593, LOC113281498, LOC113300097, LOC113317789, LOC113346857